Marinitoga sp. 1137
===================

Carbohydrate-active enzymes of this genome, by CAZy family (locus or protein name [GenBank protein]).
Taxonomy ID: 1545835
Lineage: cellular organisms; Bacteria; Thermotogati; Thermotogota; Thermotogae; Petrotogales; Petrotogaceae; Marinitoga; unclassified Marinitoga
Glycoside Hydrolases (GH) in 23 proteins; GlycosylTransferases (GT) in 20 proteins; Carbohydrate Esterases (CE) in 1 proteins; Carbohydrate-Binding Modules (CBM) in 6 proteins

GH1
  LN42_02595 [APT75396.1]
  LN42_05635 [APT75917.1]
  LN42_05710 [APT75930.1]
GH3
  LN42_05580 [APT75907.1]
GH13
  LN42_04630 [APT75741.1]
  LN42_04305 [APT75694.1]
  LN42_09475 [APT76580.1]
  LN42_04160 [APT75668.1]
  LN42_03095 [APT75489.1]
GH23
  LN42_03810 [APT75612.1]
  LN42_05910 [APT75962.1]
GH31
  LN42_06320 [APT76039.1]
GH36
  LN42_10850 [APT76817.1]
GH38
  LN42_06130 [APT76003.1]
GH57
  LN42_08325 [APT76380.1]
GH85+CBM32
  LN42_06105 [APT75998.1]
GH130
  LN42_06120 [APT76001.1]
  LN42_10915 [APT76830.1]
GH191
  LN42_10770 [APT76803.1]
  LN42_09710 [APT76623.1]
GT2
  LN42_02160 [APT75323.1]
  LN42_00355 [APT75020.1]
  LN42_06480 [APT76066.1]
  LN42_06780 [APT76118.1]
GT4
  LN42_06720 [APT76106.1]
  LN42_06685 [APT76100.1]
  LN42_06510 [APT76069.1]
  LN42_02505 [APT75380.1]
  LN42_11075 [APT76859.1]
  LN42_06690 [APT76101.1]
  LN42_02515 [APT75382.1]
  LN42_09685 [APT76618.1]
  LN42_06530 [APT76072.1]
GT5
  LN42_07880 [APT76310.1]
GT26
  LN42_08155 [APT76353.1]
GT28
  LN42_06220 [APT76019.1]
GT35
  LN42_00885 [APT75107.1]
GT119
  LN42_06225 [APT76020.1]
GT121
  LN42_06695 [APT76102.1]
GTnc
  LN42_06775 [APT76117.1]
CE9
  LN42_06910 [APT76141.1]
CBM41+CBM48+GH13
  LN42_10600 [APT76773.1]
CBM48+GH13
  LN42_04015 [APT75646.1]
  LN42_03820 [APT75614.1]
CBM50+CBM50
  LN42_08375 [APT76388.1]